Cysteine and methionine metabolism in Loxodonta africana
Subsystem of 9785 (GEMsforTrophicLevels), a genome-scale metabolic model of Loxodonta africana. It holds 47 reactions and 51 genes.

1. HMR_3877, EC 3.3.1.1
   H2O + SAH → adenosine + homocysteine  (cytosol)
   Genes: AHCYL2 or AHCYL1 or AHCY or ENSLAFG00000028245
   Evidence: PMID 8093102

2. HMR_3879, EC 4.2.1.22
   homocysteine + serine → H2O + L-cystathionine  (cytosol)
   Genes: CBS
   Evidence: PMID 681363

3. HMR_3881, EC 4.4.1.1
   H2O + L-cystathionine → 2-oxobutyrate + cysteine + H+ + NH3  (cytosol)
   Genes: CTH
   Evidence: PMID 10212249, 629532

4. HMR_3912, EC 2.6.1.1, 2.6.1.3
   AKG + cysteine ⇌ glutamate + mercaptopyruvate  (cytosol)
   Genes: GOT2 or GOT1
   Evidence: PMID 7426616, 7719646

5. HMR_5391, EC 2.6.1.5
   4-methylthio-2-oxobutanoic acid + glutamate → AKG + methionine  (cytosol)
   Genes: TAT

6. HMR_8066, EC 2.6.1.1, 2.6.1.3
   3-sulfopyruvate + glutamate ⇌ AKG + L-cysteate  (cytosol)
   Genes: GOT2 or GOT1

7. HMR_3875, EC 2.5.1.6
   ATP + H2O + methionine → Pi + PPi + SAM  (cytosol)
   Genes: MAT1A or MAT2B or MAT2A
   Evidence: PMID 7213623

8. HMR_3919, EC 3.5.1.14
   H2O + N-acetylmethionine ⇌ acetate + methionine  (cytosol)
   Genes: ACY1
   Evidence: PMID 9518469

9. HMR_5390, EC 1.4.3.2
   H2O + methionine + O2 → 4-methylthio-2-oxobutanoic acid + H+ + H2O2 + NH3  (cytosol)
   Genes: IL4I1

10. Methionine Transaminase (METTRANSc), EC 3.1.1.3
   methionine + pyruvate ⇌ alanine + 4-Methyl-Thio-Oxo-Butyrate  (cytosol)
   Evidence: PMID 1770796, 3689352, 7848263, 619045

11. Methionine Decarboxylase (METDECARc), EC 3.1.1.3
   H+ + 4-Methyl-Thio-Oxo-Butyrate → CO2 + 3-Methyl-Thio-Propionate  (cytosol)
   Evidence: PMID 100496, 619045

12. HMR_3928, EC 2.8.1.2
   H+ + mercaptopyruvate + sulfite → H2S2O3 + pyruvate  (cytosol)
   Genes: TST or MPST
   Evidence: PMID 1953758, 851908

13. L-Cysteine L-Homocysteine-Lyase (Deaminating) (r0193), EC 4.4.1.1
   cysteine + H2O ⇌ H+ + H2S + NH4+ + pyruvate  (cytosol)
   Genes: CTH
   Evidence: PMID 10212249, 629532

14. HMR_4323, EC 4.2.1.22
   H+ + H2S + serine → cysteine + H2O  (cytosol)
   Genes: CBS
   Evidence: PMID 681363

15. HMR_3995, EC 1.8.1.9
   cystine + H+ + NADPH ⇌ 2 cysteine + NADP+  (cytosol)
   Genes: TXNRD2 or TXNRD3 or TXNRD1 or ATG9B
   Evidence: PMID 18042542

16. L-Cysteine:NAD+ Oxidoreductase; (HMR_3996), EC 1.8.1.6
   cystine + H+ + NADH ⇌ 2 cysteine + NAD+  (cytosol)

17. HMR_4302, EC 4.4.1.1, 4.4.1.8
   cysteine + H2O → 2 H+ + H2S + NH3 + pyruvate  (cytosol)
   Genes: CTH
   Evidence: PMID 10212249, 629532

18. HMR_8682
   cystine + 2 GSH ⇌ 2 cysteine + GSSG  (cytosol)

19. HMR_8685
   3-mercaptolactate + cysteine + NAD+ → 3-mercaptolactate-cysteine-disulfide + H+ + NADH  (cytosol)

20. Formation of Sulfocysteine (SFCYSc)
   cysteine + H+ + sulfite ⇌ S-Sulfo-L-Cysteine  (cytosol)
   Evidence: PMID 2621485

21. Formation of Homocystine (LHCYSTIN)
   2 GSH + L-Homocystine ⇌ GSSG + 2 homocysteine  (cytosol)
   Evidence: PMID 6808450, 24302617

22. HMR_3917, EC 2.1.1.13
   5-methyl-THF + homocysteine → H+ + methionine + THF  (cytosol)
   Genes: MTR
   Evidence: PMID 7961628, 9013615

23. HMR_3920, EC 3.1.1.2
   H2O + homocysteine-thiolactone ⇌ H+ + homocysteine  (cytosol)
   Genes: PON1 or PON3 or PON2
   Evidence: PMID 12234471, 11226414

24. 3-Mercaptopyruvate:Cyanide Sulfurtransferase (HMR_6515), EC 2.8.1.2
   mercaptopyruvate + sulfite → pyruvate + thiosulfate  (cytosol)
   Genes: TST or MPST

25. HMR_6518, EC 2.8.1.2
   hydrogen-cyanide + mercaptopyruvate → H+ + pyruvate + thiocyanate  (cytosol)
   Genes: TST or MPST

26. HMR_6523, EC 1.11.1.7, 1.2.4.4, 1.8.1.4
   H+ + H2O2 + thiocyanate ⇌ H2O + hypothiocyanite  (cytosol)
   Genes: DLD or EPX or PXDN or BCKDHB or BCKDHA or LPO or PRDX6

27. HMR_6519, EC 1.1.1.27
   3-mercaptolactate + NAD+ ⇌ H+ + mercaptopyruvate + NADH  (cytosol)
   Genes: LDHB or LDHAL6A or UEVLD

28. HMR_3922, EC 2.3.1.1
   CoA + H+ + N-acetyl-L-cystathionine ⇌ acetyl-CoA + L-cystathionine  (mitochondria)
   Genes: NAGS
   Evidence: PMID 7126172

29. HMR_5418, EC 2.3.1.1
   CoA + H+ + N-acetylmethionine ⇌ acetyl-CoA + methionine  (mitochondria)
   Genes: NAGS
   Evidence: PMID 12594532, 12459178

30. HMR_5419, EC 2.3.1.1
   CoA + H+ + N-acetyl-L-cysteine ⇌ acetyl-CoA + cysteine  (mitochondria)
   Genes: NAGS
   Evidence: PMID 8898873, 7126172

31. HMR_8684, EC 2.6.1.1
   AKG + cysteine ⇌ glutamate + mercaptopyruvate  (mitochondria)
   Genes: GOT2

32. HMR_8067, EC 2.6.1.1, 2.6.1.3
   3-sulfopyruvate + glutamate ⇌ AKG + L-cysteate  (mitochondria)
   Genes: GOT2

33. HMR_4072, EC 2.1.1.37
   DNA + SAM → DNA-5-methylcytosine + H+ + SAH  (cytosol)
   Genes: (DNMT1 and DNMT3B) or TRDMT1 or DNMT3A or DNMT3L

34. HMR_5381
   PAPS + thioredoxin → 2 H+ + oxidized thioredoxin + PAP + sulfite  (cytosol)
   Genes: LOC104845733 or ENSLAFG00000028750 or ENSLAFG00000030225

35. HMR_5385, EC 5.3.1.23
   methylthioribose-1p → S-methyl-5-thio-D-ribulose-1-phosphate  (cytosol)
   Genes: MRI1

36. HMR_5386, EC 4.2.1.109
   S-methyl-5-thio-D-ribulose-1-phosphate → 2,3-diketo-5-methylthiopentyl-1-phosphate + H2O  (cytosol)
   Genes: APIP

37. Acireductone Synthase (HMR_5387), EC 3.1.3.77
   2,3-diketo-5-methylthiopentyl-1-phosphate + H2O → 1,2-dihydroxy-5-(methylthio)pent-1-en-3-one + Pi  (cytosol)
   Genes: ENOPH1
   Evidence: PMID 21749716

38. HMR_5388, EC 1.13.11.53
   1,2-dihydroxy-5-(methylthio)pent-1-en-3-one + O2 → 3-(methylthio)propionic acid + CO + formate + 2 H+  (cytosol)
   Genes: ADI1

39. Acireductone Dixoygenase 1 (HMR_5389), EC 1.13.11.54
   1,2-dihydroxy-5-(methylthio)pent-1-en-3-one + O2 → 4-methylthio-2-oxobutanoic acid + formate + 2 H+  (cytosol)
   Genes: ADI1
   Evidence: PMID 21749716

40. HMR_6520, EC 2.8.1.1
   hydrogen-cyanide + thiosulfate ⇌ H+ + sulfite + thiocyanate  (mitochondria)
   Genes: TST or MPST
   Evidence: PMID 1953758, 9070219

41. HMR_4189, EC 1.8.3.1
   H2O + O2 + sulfite → H2O2 + sulfate  (mitochondria)
   Genes: SUOX
   Evidence: PMID 12763039, 16475804, 17459792

42. HMR_8062
   dehydroalanine + NADPH + PAPS → L-cysteate + NADP+ + PAP  (cytosol)
   Genes: LOC104845733 or ENSLAFG00000028750 or ENSLAFG00000030225

43. HMR_8068, EC 1.1.1.37
   (S)-3-sulfolactate + NAD+ ⇌ 3-sulfopyruvate + H+ + NADH  (cytosol)
   Genes: MDH1B or MDH1

44. HMR_8069, EC 1.1.1.37
   (S)-3-sulfolactate + NAD+ ⇌ 3-sulfopyruvate + H+ + NADH  (mitochondria)
   Genes: MDH2

45. HMR_8641, EC 2.1.1.37
   DNA + SAM → DNA-5-methylcytosine + H+ + SAH  (nucleus)
   Genes: (DNMT1 and DNMT3B) or TRDMT1 or DNMT3A or DNMT3L

46. HMR_8683
   cystine + H2O → H+ + NH3 + pyruvate + thiocysteine  (cytosol)
   Genes: CTH

47. Hypotaurine Oxidase, Extracellular (HYPTROXe)
   O2 + 2 hypotaurine → 2 taurine  (extracellular)